Organism: Thermococcus radiotolerans. Proteins placed by automatic annotation (unreviewed entries).

Other members. Genes: A3L10_01955 (A0A2Z2MVS6), A3L10_04980 (A0A2Z2N9L8), A3L10_09685 (A0A2Z2NCG9)

Pathway: protein glycosylation (protein modification) in Thermococcus radiotolerans.
